Pathway: Pantothenate and CoA biosynthesis - Novibacillus thermophilus
KEGG pathway ntr00770
Organism: Novibacillus thermophilus (Prokaryotes > Bacteria > Bacilli > Novibacillus)
The steps and any description are KEGG's general ones. This genome's genes are matched to them by orthology.
Class: Metabolism > Metabolism of cofactors and vitamins

Pantothenate biosynthesis, valine/L-aspartate => pantothenate (module M00119, complete in this genome)
Step 1: L-Valine <=> 3-Methyl-2-oxobutanoic acid. L-Valine + 2-Oxoglutarate <=> 3-Methyl-2-oxobutanoic acid + L-Glutamate (R01214, EC 2.6.1.42). Catalysed by branched-chain amino acid aminotransferase: B0W44_04875.
Step 2: 3-Methyl-2-oxobutanoic acid => 2-Dehydropantoate. 5,10-Methylenetetrahydrofolate + 3-Methyl-2-oxobutanoic acid + H2O <=> Tetrahydrofolate + 2-Dehydropantoate (R01226, EC 2.1.2.11). Catalysed by 3-methyl-2-oxobutanoate hydroxymethyltransferase: B0W44_14220.
Step 3: 2-Dehydropantoate <=> (R)-Pantoate. (R)-Pantoate + NADP+ <=> 2-Dehydropantoate + NADPH + H+ (R02472, EC 1.1.1.169). Catalysed by 2-dehydropantoate 2-reductase: B0W44_17410.
Step 4: New starting compound: L-Aspartate => beta-Alanine. L-Aspartate <=> beta-Alanine + CO2 (R00489, EC 4.1.1.11). Catalysed by aspartate 1-decarboxylase: B0W44_14230.
Step 5: (R)-Pantoate + beta-Alanine => Pantothenate. ATP + (R)-Pantoate + beta-Alanine <=> AMP + Diphosphate + Pantothenate (R02473, EC 6.3.2.1). Catalysed by pantoate--beta-alanine ligase: B0W44_14225.

Coenzyme A biosynthesis, pantothenate => CoA (module M00120, complete in this genome)
Step 1: Pantothenate => D-4'-Phosphopantothenate. ATP + Pantothenate <=> ADP + D-4'-Phosphopantothenate (R03018, EC 2.7.1.33). Catalysed by type I pantothenate kinase: B0W44_12960; type III pantothenate kinase: B0W44_00380.
Step 2: D-4'-Phosphopantothenate => (R)-4'-Phosphopantothenoyl-L-cysteine. CTP + D-4'-Phosphopantothenate + L-Cysteine <=> CMP + Diphosphate + (R)-4'-Phosphopantothenoyl-L-cysteine (R04231, EC 6.3.2.5). Catalysed by phosphopantothenoylcysteine decarboxylase / phosphopantothenate---cysteine ligase: B0W44_06920.
Step 3: (R)-4'-Phosphopantothenoyl-L-cysteine => Pantetheine 4'-phosphate. (R)-4'-Phosphopantothenoyl-L-cysteine <=> Pantetheine 4'-phosphate + CO2 (R03269, EC 4.1.1.36). Catalysed by phosphopantothenoylcysteine decarboxylase / phosphopantothenate---cysteine ligase: B0W44_06920.
Step 4: Pantetheine 4'-phosphate <=> Dephospho-CoA. ATP + Pantetheine 4'-phosphate <=> Diphosphate + Dephospho-CoA (R03035, EC 2.7.7.3). Catalysed by pantetheine-phosphate adenylyltransferase: B0W44_07020.
Step 5: Dephospho-CoA => CoA. ATP + Dephospho-CoA <=> ADP + CoA (R00130, EC 2.7.1.24). Catalysed by dephospho-CoA kinase: B0W44_02975.

Further reactions
- CoA + Apo-[acyl-carrier protein] => Acyl-carrier protein + Adenosine 3',5'-bisphosphate. CoA + Apo-[acyl-carrier protein] <=> Adenosine 3',5'-bisphosphate + Acyl-carrier protein (R01625, EC 2.7.8.7). Catalysed by holo-[acyl-carrier protein] synthase: B0W44_01675.
- Pyruvate => (S)-2-Acetolactate. (S)-2-Acetolactate + CO2 <=> 2 Pyruvate (R00226, EC 2.2.1.6). Catalysed by acetolactate synthase I/III small subunit: B0W44_03065.
- (S)-2-Acetolactate => (R)-2,3-Dihydroxy-3-methylbutanoate. (R)-2,3-Dihydroxy-3-methylbutanoate + NADP+ <=> (S)-2-Acetolactate + NADPH + H+ (R04439, EC 1.1.1.86). Catalysed by ketol-acid reductoisomerase: B0W44_03070.
- (R)-2,3-Dihydroxy-3-methylbutanoate => 3-Methyl-2-oxobutanoic acid. (R)-2,3-Dihydroxy-3-methylbutanoate <=> 3-Methyl-2-oxobutanoic acid + H2O (R04441, EC 4.2.1.9). Catalysed by dihydroxy-acid dehydratase: B0W44_03055.
- 3-Ureidopropionate => beta-Alanine. 3-Ureidopropionate + H2O <=> beta-Alanine + CO2 + Ammonia (R00905, EC 3.5.1.6). Catalysed by beta-ureidopropionase: B0W44_01590.
- Pantetheine => Pantetheine 4'-phosphate. ATP + Pantetheine <=> ADP + Pantetheine 4'-phosphate (R02971, EC 2.7.1.33). Catalysed by type I pantothenate kinase: B0W44_12960; type III pantothenate kinase: B0W44_00380.
- N-((R)-Pantothenoyl)-L-cysteine => (R)-4'-Phosphopantothenoyl-L-cysteine. ATP + N-((R)-Pantothenoyl)-L-cysteine <=> ADP + (R)-4'-Phosphopantothenoyl-L-cysteine (R04391, EC 2.7.1.33). Catalysed by type I pantothenate kinase: B0W44_12960; type III pantothenate kinase: B0W44_00380.

Modules complete in this genome
- Pantothenate biosynthesis, valine/L-aspartate => pantothenate (M00119)
- Coenzyme A biosynthesis, pantothenate => CoA (M00120)
